Organism: Enorma massiliensis. Proteins placed by automatic annotation (unreviewed entries).

Sub-pathway: L-seryl-tRNA(Sec) from L-serine and tRNA(Sec)
Step 1 of 1: serine--tRNA ligase (EC 6.1.1.11). Genes: serS (B5G21_05745, A0A1Y3U2P7)
  tRNA(Ser) + L-serine + ATP = L-seryl-tRNA(Ser) + AMP + diphosphate + H(+) [RHEA:12292]
  tRNA(Sec) + L-serine + ATP = L-seryl-tRNA(Sec) + AMP + diphosphate + H(+) [RHEA:42580]

Pathway: selenocysteinyl-tRNA(Sec) biosynthesis (aminoacyl-trna biosynthesis) in Enorma massiliensis.
